Organism: Lupinus albus
Source: MapMan bin assignment (PLAZA 5.0)

Genes assigned to this bin (5):
Lalb_Chr02g0143131, Lalb_Chr04g0259731, Lalb_Chr18g0047401, Lalb_Chr21g0306711, Lalb_Chr21g0306721

MapMan bin: Nutrient uptake > nitrogen assimilation > systemic nitrogen signalling > signalling polypeptide (CEPD)
Identifier: 25.1.1.3
Parent bin: Nutrient uptake > nitrogen assimilation > systemic nitrogen signalling
